Pathway: D-Amino acid metabolism - Fervidobacterium riparium
KEGG pathway frr00470
Organism: Fervidobacterium riparium (Prokaryotes > Bacteria > Thermotogota > Fervidobacterium)
Genes are placed on KEGG's reference pathway by orthology. The organism may not use every step.
Class: Metabolism > Metabolism of other amino acids

[Reactions]
D-Ornithine <=> (2R,4S)-2,4-Diaminopentanoate (R02461, EC 5.4.3.5). Catalysed by D-ornithine 4,5-aminomutase subunit beta: IB67_00410; D-ornithine 4,5-aminomutase subunit alpha: IB67_00415.
(2R,4S)-2,4-Diaminopentanoate <=> 2-Amino-4-oxopentanoic acid. (2R,4S)-2,4-Diaminopentanoate + H2O + NAD+ <=> 2-Amino-4-oxopentanoic acid + Ammonia + NADH + H+ (R04200, EC 1.4.1.12, 1.4.1.26). Catalysed by 2,4-diaminopentanoate dehydrogenase: IB67_00430.
(2R,4S)-2,4-Diaminopentanoate <=> 2-Amino-4-oxopentanoic acid. (2R,4S)-2,4-Diaminopentanoate + NADP+ + H2O <=> 2-Amino-4-oxopentanoic acid + NADPH + Ammonia + H+ (R04201, EC 1.4.1.12). Catalysed by 2,4-diaminopentanoate dehydrogenase: IB67_00430.
L-Alanine <=> D-Alanine (R00401, EC 5.1.1.1). Catalysed by alanine racemase: IB67_08050.
D-Alanine => D-Alanyl-D-alanine. ATP + 2 D-Alanine <=> ADP + Orthophosphate + D-Alanyl-D-alanine (R01150, EC 6.3.2.4). Catalysed by D-alanine-D-alanine ligase: IB67_01070, IB67_01545.
D-Glutamine => D-Glutamate. D-Glutamine + H2O <=> D-Glutamate + Ammonia (R01579, EC 3.5.1.2). Catalysed by phosphoribosylformylglycinamidine synthase subunit PurQ / glutaminase: IB67_07540.
D-Glutamate => UDP-N-acetylmuramoyl-L-alanyl-D-glutamate. ATP + UDP-N-acetylmuramoyl-L-alanine + D-Glutamate <=> ADP + Orthophosphate + UDP-N-acetylmuramoyl-L-alanyl-D-glutamate (R02783, EC 6.3.2.9). Catalysed by UDP-N-acetylmuramoylalanine--D-glutamate ligase: IB67_00780.
N-Acetyl-D-glutamate <=> N-Acetyl-L-glutamate (R13097, EC 5.1.1.25). Catalysed by L-Ala-D/L-Glu epimerase / N-acetyl-D-glutamate racemase: IB67_00370.
L-Glutamate <=> D-Glutamate (R00260, EC 5.1.1.3). Catalysed by glutamate racemase: IB67_07060.
L-Ornithine <=> D-Ornithine (R00672, EC 5.1.1.12). Catalysed by ornithine racemase: IB67_02160.
D-Proline => 5-Aminopentanoate. 5-Aminopentanoate <=> D-Proline (R02825, EC 1.4.1.12). Catalysed by 2,4-diaminopentanoate dehydrogenase: IB67_00430.
LL-2,6-Diaminoheptanedioate <=> meso-2,6-Diaminoheptanedioate (R02735, EC 5.1.1.7). Catalysed by diaminopimelate epimerase: IB67_06555.
meso-2,6-Diaminoheptanedioate => L-Lysine. meso-2,6-Diaminoheptanedioate <=> L-Lysine + CO2 (R00451, EC 4.1.1.20). Catalysed by diaminopimelate decarboxylase: IB67_06005.
D-Lysine <=> (2R,5S)-2,5-Diaminohexanoate (R02852, EC 5.4.3.3). Catalysed by beta-lysine 5,6-aminomutase alpha subunit: IB67_05745; beta-lysine 5,6-aminomutase beta subunit: IB67_05740.
(2R,5S)-2,5-Diaminohexanoate => 2-Amino-5-oxohexanoate. (2R,5S)-2,5-Diaminohexanoate + H2O + NAD+ <=> 2-Amino-5-oxohexanoate + Ammonia + NADH + H+ (R04687, EC 1.4.1.12). Catalysed by 2,4-diaminopentanoate dehydrogenase: IB67_00430.
(2R,5S)-2,5-Diaminohexanoate => 2-Amino-5-oxohexanoate. (2R,5S)-2,5-Diaminohexanoate + H2O + NADP+ <=> 2-Amino-5-oxohexanoate + Ammonia + NADPH + H+ (R04688, EC 1.4.1.12). Catalysed by 2,4-diaminopentanoate dehydrogenase: IB67_00430.
